Organism: Brassica oleracea
Source: MapMan bin assignment (PLAZA 5.0)

Genes assigned to this bin (2):
- BolC1t00509H
- BolC4t27142H

MapMan bin: Cytoskeleton organisation > plastid movement > WEB1-PMI2 actin filament reorganisation complex > component WEB1
Identifier: 20.5.7.1
Parent bin: Cytoskeleton organisation > plastid movement > WEB1-PMI2 actin filament reorganisation complex
